A KEGG organism pathway
Organism: Shewanella halifaxensis (Prokaryotes > Bacteria > other Gammaproteobacteria > Shewanella)
Genes are placed on KEGG's reference pathway by orthology. The organism may not use every step.

Reactions
- Cyclohexane-1-carboxylate => trans-4-Hydroxycyclohexanecarboxylate. Cyclohexane-1-carboxylate + 2 Reduced ferredoxin + Oxygen + 2 H+ <=> trans-4-Hydroxycyclohexanecarboxylate + 2 Oxidized ferredoxin + H2O (R13327, EC 1.14.15.40). Catalysed by ferredoxin, 2Fe-2S: Shal_1577.
- 2-Hydroxy-2,4-pentadienoate => 4-Hydroxy-2-oxopentanoate. 2-Hydroxy-2,4-pentadienoate + H2O <=> 4-Hydroxy-2-oxopentanoate (R02601, EC 4.2.1.80). Catalysed by 2-oxopent-4-enoate/cis-2-oxohex-4-enoate hydratase: Shal_2090.
- 4-Hydroxy-2-oxopentanoate => Acetaldehyde + Pyruvate. Acetaldehyde + Pyruvate <=> 4-Hydroxy-2-oxopentanoate (R00750, EC 4.1.3.39). Catalysed by 4-hydroxy-2-oxovalerate/4-hydroxy-2-oxohexanoate aldolase: Shal_2088.
- Acetaldehyde <=> Acetyl-CoA. Acetaldehyde + CoA + NAD+ <=> Acetyl-CoA + NADH + H+ (R00228, EC 1.2.1.10). Catalysed by acetaldehyde/propanal dehydrogenase: Shal_2089.
- 3-Oxoadipate => 3-Oxoadipyl-CoA. Succinyl-CoA + 3-Oxoadipate <=> Succinate + 3-Oxoadipyl-CoA (R02990, EC 2.8.3.6). Catalysed by 3-oxoadipate CoA-transferase, alpha subunit: Shal_2955; 3-oxoadipate CoA-transferase, beta subunit: Shal_2956.
- 3-Oxoadipyl-CoA => Succinyl-CoA + Acetyl-CoA. Succinyl-CoA + Acetyl-CoA <=> CoA + 3-Oxoadipyl-CoA (R00829, EC 2.3.1.16, 2.3.1.174). Catalysed by acetyl-CoA acyltransferase: Shal_2671, Shal_0015; 3-oxoadipyl-CoA thiolase: Shal_2958.
- 3-Hydroxypimeloyl-CoA => 3-Oxopimeloyl-CoA. 3-Hydroxypimeloyl-CoA + NAD+ <=> 3-Oxopimeloyl-CoA + NADH + H+ (R05305, EC 1.1.1.35). Catalysed by 3-hydroxyacyl-CoA dehydrogenase / enoyl-CoA hydratase / 3-hydroxybutyryl-CoA epimerase: Shal_2670; 3-hydroxyacyl-CoA dehydrogenase / enoyl-CoA hydratase / 3-hydroxybutyryl-CoA epimerase / enoyl-CoA isomerase: Shal_0016.
- 3-Oxopimeloyl-CoA => Glutaryl-CoA. 3-Oxopimeloyl-CoA + CoA <=> Glutaryl-CoA + Acetyl-CoA (R05586, EC 2.3.1.16). Catalysed by acetyl-CoA acyltransferase: Shal_2671, Shal_0015.
- Crotonoyl-CoA => (S)-3-Hydroxybutanoyl-CoA. (S)-3-Hydroxybutanoyl-CoA <=> Crotonoyl-CoA + H2O (R03026, EC 4.2.1.17). Catalysed by enoyl-CoA hydratase: Shal_2108; 3-hydroxyacyl-CoA dehydrogenase / enoyl-CoA hydratase / 3-hydroxybutyryl-CoA epimerase: Shal_2670; 3-hydroxyacyl-CoA dehydrogenase / enoyl-CoA hydratase / 3-hydroxybutyryl-CoA epimerase / enoyl-CoA isomerase: Shal_0016.
- Acetoacetyl-CoA => Acetyl-CoA. 2 Acetyl-CoA <=> CoA + Acetoacetyl-CoA (R00238, EC 2.3.1.16, 2.3.1.9). Catalysed by acetyl-CoA C-acetyltransferase: Shal_2748, Shal_2878, Shal_2132, Shal_2141, Shal_2122; acetyl-CoA acyltransferase: Shal_2671, Shal_0015.
- Glutaconyl-1-CoA => Crotonoyl-CoA. Glutaconyl-1-CoA <=> Crotonoyl-CoA + CO2 (R03028, EC 1.3.8.6, 7.2.4.5). Catalysed by carboxybiotin decarboxylase: Shal_1237.

This pathway is Benzoate degradation - Shewanella halifaxensis.
KEGG pathway shl00362
Class: Metabolism > Xenobiotics biodegradation and metabolism
